L-lysine degradation via saccharopine pathway in Thermus oshimai JL-2

Class: Amino-acid degradation. Proteins placed by automatic annotation (unreviewed entries).

Sub-pathway: glutaryl-CoA from L-lysine
Step 6 of 6: dihydrolipoyllysine-residue succinyltransferase (EC 2.3.1.61). Genes: Theos_0132 (K7QXN5)
  N(6)-[(R)-dihydrolipoyl]-L-lysyl-[protein] + succinyl-CoA = N(6)-[(R)-S(8)-succinyldihydrolipoyl]-L-lysyl-[protein] + CoA [RHEA:15213]
